L-Threonine Degradation to Methylglyoxal (SMP0489052)

Organism: Hafnia alvei ATCC 51873
Category: Metabolite Pathway / Metabolic
Propagated by homology from SMP0002118

Description:
L-threonine is degrade into methylglyoxal (pyruvaldehyde) by first reacting with a NDA dependent threonine dehydrogenase resulting in the release of a hydrogen ion, an NADH and a 2-amino-3-oxobutanoate. The latter compound reacts spontaneously with a hydrogen ion resulting in the release of a carbon dioxide and a aminoacetone. The aminoacetone in turn reacts with an oxygen and a water molecule through an aminoacetone oxidase resulting in the release of a hydrogen peroxide, ammonium and a methylglyoxal which can then be incorporated in the methylglyoxal degradation pathways.

Proteins:
3-octaprenyl-4-hydroxybenzoate carboxy-lyase

Genes in the diagram:
HMPREF0454_02864, ubiD

Compounds and other labels in the diagram:
3-octaprenyl-4-hydroxybenzoate carboxy-lyase; Aminoacetone; Ammonium; Carbon dioxide; Copper; Hydrogen Ion; Hydrogen peroxide; L-2-Amino-3-oxobutanoic acid; L-Threonine; NAD; NADH; NAD  H+; Oxygen; Protein; Pyruvaldehyde; Topaquinone; Water; Zinc (II) ion

Reactions among these elements:
1. L-2-Amino-3-oxobutanoic acid + Hydrogen Ion => Carbon dioxide + Aminoacetone